Organism: Cellulomonas algicola. Proteins placed by automatic annotation (unreviewed entries).

Sub-pathway: D-xylulose 5-phosphate from L-arabinose (bacterial route)
Step 1 of 3: L-arabinose isomerase (EC 5.3.1.4). Genes: araA (CTKZ_03280, A0A401UVQ2)
  beta-L-arabinopyranose = L-ribulose [RHEA:14821]

Pathway: L-arabinose degradation via L-ribulose (carbohydrate degradation) in Cellulomonas algicola.
